Glycine, serine and threonine metabolism - Melioribacter roseus
KEGG pathway mro00260
Organism: Melioribacter roseus (Prokaryotes > Bacteria > Ignavibacteriota > Melioribacter)
Genes are placed on KEGG's reference pathway by orthology. The organism may not use every step.
Class: Metabolism > Amino acid metabolism

Serine is derived from 3-phospho-D-glycerate, an intermediate of glycolysis, and glycine is derived from serine. Threonine is an essential amino acid, which animals cannot synthesize. In bacteria and plants, threonine is derived from aspartate.

Threonine biosynthesis, aspartate => homoserine => threonine (module M00018, complete in this genome):
1) L-Aspartate => 4-Phospho-L-aspartate. ATP + L-Aspartate <=> ADP + 4-Phospho-L-aspartate (R00480, EC 2.7.2.4). Catalysed by aspartate kinase: MROS_1132; bifunctional aspartokinase / homoserine dehydrogenase 1: MROS_1524.
2) 4-Phospho-L-aspartate => L-Aspartate 4-semialdehyde. L-Aspartate 4-semialdehyde + Orthophosphate + NADP+ <=> 4-Phospho-L-aspartate + NADPH + H+ (R02291, EC 1.2.1.11). Catalysed by aspartate-semialdehyde dehydrogenase: MROS_1133.
3) L-Aspartate 4-semialdehyde <=> L-Homoserine. L-Homoserine + NAD+ <=> L-Aspartate 4-semialdehyde + NADH + H+ (R01773, EC 1.1.1.3). Catalysed by homoserine dehydrogenase: MROS_0241; bifunctional aspartokinase / homoserine dehydrogenase 1: MROS_1524. Alternatively: L-Homoserine + NADP+ <=> L-Aspartate 4-semialdehyde + NADPH + H+ (R01775, EC 1.1.1.3). Catalysed by homoserine dehydrogenase: MROS_0241; bifunctional aspartokinase / homoserine dehydrogenase 1: MROS_1524.
4) L-Homoserine => O-Phospho-L-homoserine. ATP + L-Homoserine <=> ADP + O-Phospho-L-homoserine (R01771, EC 2.7.1.39). Catalysed by homoserine kinase: MROS_1134.
5) O-Phospho-L-homoserine => L-Threonine. O-Phospho-L-homoserine + H2O <=> L-Threonine + Orthophosphate (R01466, EC 4.2.3.1). Catalysed by threonine synthase: MROS_1135.

Glycine cleavage system (module M00621, complete in this genome):
1) Glycine + Lipoylprotein <=> [Protein]-S8-aminomethyldihydrolipoyllysine + CO2 (R03425, EC 1.4.4.2). Catalysed by glycine cleavage system P protein (glycine dehydrogenase): MROS_2458.
2) [Protein]-S8-aminomethyldihydrolipoyllysine + Tetrahydrofolate <=> Dihydrolipoylprotein + 5,10-Methylenetetrahydrofolate + Ammonia (R04125, EC 2.1.2.10). Catalysed by glycine cleavage system T protein (aminomethyltransferase): MROS_1727.
3) Dihydrolipoylprotein => Lipoylprotein. Dihydrolipoylprotein + NAD+ <=> Lipoylprotein + NADH + H+ (R03815, EC 1.8.1.4). Catalysed by dihydrolipoyl dehydrogenase: MROS_0857.
4) From the substrate of step 2: Glycine + Tetrahydrofolate => Ammonia + 5,10-Methylenetetrahydrofolate. Glycine + Tetrahydrofolate + NAD+ <=> 5,10-Methylenetetrahydrofolate + Ammonia + CO2 + NADH + H+ (R01221, EC 1.4.1.27). Catalysed by glycine cleavage system P protein (glycine dehydrogenase): MROS_2458; dihydrolipoyl dehydrogenase: MROS_0857; glycine cleavage system T protein (aminomethyltransferase): MROS_1727; glycine cleavage system H protein: MROS_2292.

Serine biosynthesis, glycerate-3P => serine (module M00020, partly present):
1) 3-Phospho-D-glycerate <=> 3-Phosphonooxypyruvate. 3-Phospho-D-glycerate + NAD+ <=> 3-Phosphonooxypyruvate + NADH + H+ (R01513, EC 1.1.1.95). Catalysed by D-3-phosphoglycerate dehydrogenase / 2-oxoglutarate reductase: MROS_0263, MROS_1418.
2) 3-Phosphonooxypyruvate <=> O-Phospho-L-serine. O-Phospho-L-serine + 2-Oxoglutarate <=> 3-Phosphonooxypyruvate + L-Glutamate (R04173, EC 2.6.1.52). Catalysed by phosphoserine aminotransferase: MROS_0721.
3) O-Phospho-L-serine => L-Serine. Reaction R00582. No gene is listed for this step.

Further reactions:
* Glycine <=> L-Serine. 5,10-Methylenetetrahydrofolate + Glycine + H2O <=> Tetrahydrofolate + L-Serine (R00945, EC 2.1.2.1). Catalysed by glycine hydroxymethyltransferase: MROS_0048.
* L-Serine + L-Homocysteine => L-Cystathionine. L-Serine + L-Homocysteine <=> L-Cystathionine + H2O (R01290, EC 4.2.1.22). Catalysed by cystathionine beta-synthase: MROS_2424.
* L-Threonine <=> Glycine. L-Threonine <=> Glycine + Acetaldehyde (R00751, EC 4.1.2.48). Catalysed by threonine aldolase: MROS_1766.
* Glycine <=> L-Allothreonine. L-Allothreonine <=> Glycine + Acetaldehyde (R06171, EC 4.1.2.48). Catalysed by threonine aldolase: MROS_1766.
* L-Allothreonine => L-2-Amino-3-oxobutanoic acid. L-Allothreonine + NADP+ <=> L-2-Amino-3-oxobutanoic acid + NADPH + H+ (R10851, EC 1.1.1.381). Catalysed by 3-hydroxy acid dehydrogenase / malonic semialdehyde reductase: MROS_1510.
* Glycine => N,N-Dimethylglycine. 2 S-Adenosyl-L-methionine + Glycine <=> 2 S-Adenosyl-L-homocysteine + N,N-Dimethylglycine (R10060, EC 2.1.1.156). Catalysed by glycine/sarcosine N-methyltransferase: MROS_1219.
* L-Serine => L-Cysteine. L-Serine + Hydrogen sulfide <=> L-Cysteine + H2O (R00891, EC 4.2.1.22). Catalysed by cystathionine beta-synthase: MROS_2424.
* L-Serine => Phosphatidylserine. CDP-diacylglycerol + L-Serine <=> CMP + Phosphatidylserine (R01800, EC 2.7.8.8). Catalysed by CDP-diacylglycerol---serine O-phosphatidyltransferase: MROS_2708.
* L-Serine => L-Tryptophan. L-Serine + Indoleglycerol phosphate <=> L-Tryptophan + D-Glyceraldehyde 3-phosphate + H2O (R02722, EC 4.2.1.20). Catalysed by tryptophan synthase alpha chain: MROS_2786; tryptophan synthase beta chain: MROS_2785; tryptophan synthase beta chain: MROS_0534.
* D-Glycerate => 2-Phospho-D-glycerate. D-Glycerate + ATP <=> 2-Phospho-D-glycerate + ADP (R08572, EC 2.7.1.165). Catalysed by glycerate 2-kinase: MROS_2727.
* 2-Phospho-D-glycerate <=> 3-Phospho-D-glycerate (R01518, EC 5.4.2.11). Catalysed by 2,3-bisphosphoglycerate-dependent phosphoglycerate mutase: MROS_0684.

Modules complete in this genome:
* Threonine biosynthesis, aspartate => homoserine => threonine (M00018)
* Glycine cleavage system (M00621)
